L-cysteine biosynthesis in Micromonospora humi

Class: Amino-acid biosynthesis. Proteins placed by automatic annotation (unreviewed entries).

Sub-pathway: L-cysteine from L-homocysteine and L-serine
Step 1 of 2: cystathionine beta-synthase (EC 4.2.1.22). Genes: GA0070213_104141 (A0A1C5HX85)
  L-homocysteine + L-serine = L,L-cystathionine + H2O [RHEA:10112]
